MapMan bin: RNA processing > RNA modification > mRNA polyadenylation > Cleavage Factor I (CF-Im) complex > component CPFS5/CFIm25
Species: Zea mays
Database: MapMan bin assignment (MapMan store resource 537)
Identifier: 16.2.2.4.1
Parent bin: RNA processing > RNA modification > mRNA polyadenylation > Cleavage Factor I (CF-Im) complex

Genes assigned to this bin (3):
- LOC100273812 (uncharacterized LOC100273812)
- LOC100280946 (cleavage and polyadenylation specificity factor 5)
- LOC103642206 (mutS superfamily protein)
